Organism: Chitinophaga varians. Proteins placed by automatic annotation (unreviewed entries).

Sub-pathway: sn-glycerol 3-phosphate from glycerol
Step 1 of 1: glycerol kinase (EC 2.7.1.30). Genes: glpK (HGH92_28340, A0A847RMN7), glpK (HGH92_16075, A0A847RS95)
  glycerol + ATP = sn-glycerol 3-phosphate + ADP + H(+) [RHEA:21644]

Pathway: glycerol degradation via glycerol kinase pathway (polyol metabolism) in Chitinophaga varians.
